L-glutamine degradation I

Organism: Pseudomonas fluorescens SBW25
Source: PFLU216595Cyc 22.5 (computationally predicted pathway/genome database)

Identifier: GLUTAMINDEG-PWY
Pathway class: L-glutamine Degradation
Linked pathways: L-glutamate -> L-glutamate degradation II -> L-glutamate degradation I
Evidence: computational

Reactions in order:
1. L-glutamine + H2O => L-glutamate + ammonium (EC 3.5.1.38, 3.5.1.2; GLUTAMIN-RXN)
   enzyme: GMP synthase (glutamine-hydrolyzing), encoded by PFLU_RS24730
   enzyme: imidazole glycerol phosphate synthase subunit HisH, encoded by hisH (PFLU_RS01610)
   enzyme: glutamate synthase large subunit, encoded by PFLU_RS02045
   enzyme: glutamate synthase subunit beta, encoded by PFLU_RS02050
   enzyme: glutaminase, encoded by PFLU_RS17490
   enzyme: carbamoyl phosphate synthase large subunit, encoded by carB (PFLU_RS25880)
   enzyme: CTP synthetase, encoded by pyrG (PFLU_RS06365)
   enzyme: carbamoyl-phosphate synthase small subunit, encoded by PFLU_RS25885
   enzyme: asparagine synthetase B, encoded by asnB (PFLU_RS12015)

Genes (9): PFLU_RS24730, hisH, PFLU_RS02045, PFLU_RS02050, PFLU_RS17490, carB, pyrG, PFLU_RS25885, asnB
